Pathway: Lysine degradation - Rahnella sikkimica
KEGG pathway rox00310
Organism: Rahnella sikkimica (Prokaryotes > Bacteria > Enterobacteria > Rahnella)
The steps and any description are KEGG's general ones. This genome's genes are matched to them by orthology.
Class: Metabolism > Amino acid metabolism

Reactions:
5-Oxopentanoate <=> Glutarate. 5-Oxopentanoate + NAD+ + H2O <=> Glutarate + NADH + H+ (R02401, EC 1.2.1.20). Catalysed by succinate-semialdehyde dehydrogenase / glutarate-semialdehyde dehydrogenase: BV494_10320, gabD (BV494_23610).
Crotonoyl-CoA => (S)-3-Hydroxybutanoyl-CoA. (S)-3-Hydroxybutanoyl-CoA <=> Crotonoyl-CoA + H2O (R03026, EC 4.2.1.17). Catalysed by 3-hydroxyacyl-CoA dehydrogenase / enoyl-CoA hydratase / 3-hydroxybutyryl-CoA epimerase: BV494_01335; 3-hydroxyacyl-CoA dehydrogenase / enoyl-CoA hydratase / 3-hydroxybutyryl-CoA epimerase / enoyl-CoA isomerase: BV494_18235.
(S)-3-Hydroxybutanoyl-CoA <=> Acetoacetyl-CoA. (S)-3-Hydroxybutanoyl-CoA + NAD+ <=> Acetoacetyl-CoA + NADH + H+ (R01975, EC 1.1.1.35). Catalysed by 3-hydroxyacyl-CoA dehydrogenase / enoyl-CoA hydratase / 3-hydroxybutyryl-CoA epimerase: BV494_01335; 3-hydroxyacyl-CoA dehydrogenase / enoyl-CoA hydratase / 3-hydroxybutyryl-CoA epimerase / enoyl-CoA isomerase: BV494_18235.
L-Lysine <=> D-Lysine (R00460, EC 5.1.1.10). Catalysed by amino-acid racemase: BV494_00935.
(R)-2-Hydroxyglutarate <=> 2-Oxoglutarate (R13036, EC 1.1.-.-). Catalysed by (R)-2-hydroxyglutarate dehydrogenase: BV494_08805.
[Dihydrolipoyllysine-residue succinyltransferase] S-glutaryldihydrolipoyllysine => Glutaryl-CoA. Glutaryl-CoA + Enzyme N6-(dihydrolipoyl)lysine <=> CoA + [Dihydrolipoyllysine-residue succinyltransferase] S-glutaryldihydrolipoyllysine (R02571, EC 2.3.1.61). Catalysed by 2-oxoglutarate dehydrogenase E2 component (dihydrolipoamide succinyltransferase): BV494_10845.
Enzyme N6-(dihydrolipoyl)lysine => Enzyme N6-(lipoyl)lysine. Enzyme N6-(dihydrolipoyl)lysine + NAD+ <=> Enzyme N6-(lipoyl)lysine + NADH + H+ (R07618, EC 1.8.1.4). Catalysed by dihydrolipoyl dehydrogenase: BV494_13300.
L-Lysine => Cadaverine. L-Lysine <=> Cadaverine + CO2 (R00462, EC 4.1.1.18). Catalysed by lysine decarboxylase: BV494_21355.
5-Aminopentanal => 5-Aminopentanoate. 5-Aminopentanal + NAD+ + H2O <=> 5-Aminopentanoate + NADH + H+ (R12215, EC 1.2.1.19). Catalysed by aminobutyraldehyde dehydrogenase: BV494_23765, BV494_23790.
D-Lysine <=> 6-Amino-2-oxohexanoate. D-Lysine + 2-Oxo acid <=> 6-Amino-2-oxohexanoate + D-Amino acid (R02851, EC 2.6.1.21). Catalysed by D-alanine transaminase: BV494_06750.
L-Hydroxylysine => 5-Phosphooxy-L-lysine. GTP + L-Hydroxylysine <=> GDP + 5-Phosphooxy-L-lysine (R03378, EC 2.7.1.81). Catalysed by hydroxylysine kinase: BV494_23585.
4-Trimethylammoniobutanal => 4-Trimethylammoniobutanoate. 4-Trimethylammoniobutanal + NAD+ + H2O <=> 4-Trimethylammoniobutanoate + NADH + H+ (R03283, EC 1.2.1.3). Catalysed by aldehyde dehydrogenase (NAD+): BV494_18695.
